Serine--pyruvate aminotransferase (agxt-1, UniProt Q94055)

Organism: Caenorhabditis elegans
EC: 2.6.1.44; 2.6.1.51
Copies in the complex: 2

Reactions catalysed
L-Alanine + Glyoxylic acid <=> Glycine + Pyruvic acid
Pyruvic acid + L-Serine <=> Hydroxypyruvic acid + L-Alanine
Glycine + Pyruvic acid <=> L-Alanine + Glyoxylic acid